Organism: Mus musculus (translated from human by orthology)
Evidence: text mining, prediction, high-throughput screens or automatic expansion of pathway diagrams; not curated as such by hand

Text-mined or predicted regulation:
Ar (Androgen receptor) regulates transcription of [this gene product] [HTRIdb, PAZAR, DoRothEA confidence D; PMID 20610535]
E2f4 (Transcription factor E2F4) regulates transcription of [this gene product] [PAZAR, DoRothEA confidence D; PMID 21247883]
Ets1 (Protein C-ets-1) regulates transcription of [this gene product] [ENCODE-proximal, PAZAR, DoRothEA confidence D; PMID 20019798]
Gata2 (Endothelial transcription factor GATA-2) regulates transcription of [this gene product] [PAZAR, DoRothEA confidence D; PMID 21808000]
Transcription factors without a cited paper, each regulates transcription of [this gene product]: Arid3a, Atf1, Cebpd, E2f5, Foxk2, Gata1, Klf1, Kmt2b, Meis2, Nfe2, Nfe2l2, Nrf1, Smad1, Sox10, Sox6, Sp4, Zbtb11, Zfp384, Zhx1, Znf24, Znf318 [ReMap, DoRothEA confidence D]; Cebpa, Fos, Foxa1, Gata3, Hnf4a, Spi1, Znf263 [PAZAR, DoRothEA confidence D]; Ctcf [ARACNe-GTEx, PAZAR, DoRothEA confidence D]; Hinfp [HOCOMOCO, JASPAR, ReMap, DoRothEA confidence C]; Mitf [PAZAR, ReMap, DoRothEA confidence B]; Six5 [ENCODE-proximal, ReMap, DoRothEA confidence D]; Stat1 [ENCODE-proximal, JASPAR, PAZAR, DoRothEA confidence C]; Stat5a, Thap11 [HOCOMOCO, ReMap, DoRothEA confidence C]; Tcf7 [JASPAR, ReMap, DoRothEA confidence C]

Target: Usp48
Identifier: A2ALR9